EMBL GEMs Thalassobius maritimus DSM 28223: PHAs Metabolism
Organism: Thalassobius maritimus DSM 28223
14 reactions and 1 gene.
The model file names no subsystems; reactions are grouped by the subsystem or pathway that their identifiers have in BiGG, VMH, KEGG or MetaCyc, so a group may be only a fragment of its pathway.

1. DPHAPC100
   CoA + C10:0-Medium-chain length Polyhydroxyalkanoate. → (R)-Hydroxydecanoyl-CoA + Medium-chain length Polyhydroxyalkanoate growing.  (cytosol)

2. PHAPC100
   (R)-Hydroxydecanoyl-CoA + Medium-chain length Polyhydroxyalkanoate growing. → CoA + C10:0-Medium-chain length Polyhydroxyalkanoate.  (cytosol)
   Genes: WP_072793612.1

3. PHAPC120
   (R)-3-Hydroxydodecanoyl-CoA + Medium-chain length Polyhydroxyalkanoate growing. → CoA + C12:0-Medium-chain length Polyhydroxyalkanoate.  (cytosol)
   Genes: WP_072793612.1

4. DPHAPC120
   CoA + C12:0-Medium-chain length Polyhydroxyalkanoate. → (R)-3-Hydroxydodecanoyl-CoA + Medium-chain length Polyhydroxyalkanoate growing.  (cytosol)

5. PHAPC121
   (R)-Hydroxydodecanoyl-5-en-CoA + Medium-chain length Polyhydroxyalkanoate growing. → CoA + C12:1-Medium-chain length Polyhydroxyalkanoate.  (cytosol)
   Genes: WP_072793612.1

6. DPHAPC121
   CoA + C12:1-Medium-chain length Polyhydroxyalkanoate. → (R)-Hydroxydodecanoyl-5-en-CoA + Medium-chain length Polyhydroxyalkanoate growing.  (cytosol)

7. PHAPC140
   (R)-3-hydroxytetradecanoyl-coa + Medium-chain length Polyhydroxyalkanoate growing. → CoA + C14:0-Medium-chain length Polyhydroxyalkanoate.  (cytosol)
   Genes: WP_072793612.1

8. DPHAPC140
   CoA + C14:0-Medium-chain length Polyhydroxyalkanoate. → (R)-3-hydroxytetradecanoyl-coa + Medium-chain length Polyhydroxyalkanoate growing.  (cytosol)

9. PHAPC141
   (R)-3-hydroxy-cis-myristol-7-eoyl-CoA + Medium-chain length Polyhydroxyalkanoate growing. → CoA + C14:1-Medium-chain length Polyhydroxyalkanoate.  (cytosol)
   Genes: WP_072793612.1

10. DPHAPC141
   CoA + C14:1-Medium-chain length Polyhydroxyalkanoate. → (R)-3-hydroxy-cis-myristol-7-eoyl-CoA + Medium-chain length Polyhydroxyalkanoate growing.  (cytosol)

11. PHAPC60
   (R)-Hydroxyhexanoyl-CoA + Medium-chain length Polyhydroxyalkanoate growing. → CoA + C6:0-Medium-chain length Polyhydroxyalkanoate  (cytosol)
   Genes: WP_072793612.1

12. DPHAPC60
   CoA + C6:0-Medium-chain length Polyhydroxyalkanoate → (R)-Hydroxyhexanoyl-CoA + Medium-chain length Polyhydroxyalkanoate growing.  (cytosol)

13. PHAPC80
   (R)-Hydroxyoctanoyl-CoA + Medium-chain length Polyhydroxyalkanoate growing. → CoA + C8:0-Medium-chain length Polyhydroxyalkanoate.  (cytosol)
   Genes: WP_072793612.1

14. DPHAPC80
   CoA + C8:0-Medium-chain length Polyhydroxyalkanoate. → (R)-Hydroxyoctanoyl-CoA + Medium-chain length Polyhydroxyalkanoate growing.  (cytosol)